Teichoic acid biosynthesis in Virgibacillus chiguensis

Class: Cell wall biogenesis. Proteins placed by automatic annotation (unreviewed entries).

Member: N-acetylglucosaminyldiphosphoundecaprenol N-acetyl-beta-D-mannosaminyltransferase (EC 2.4.1.187). Genes: SAMN05421807_11014 (A0A1M5UJW5)
  UDP-N-acetyl-alpha-D-mannosamine + N-acetyl-alpha-D-glucosaminyl-di-trans,octa-cis-undecaprenyl diphosphate = N-acetyl-beta-D-mannosaminyl-(1->4)-N-acetyl-alpha-D-glucosaminyl di-trans,octa-cis-undecaprenyl diphosphate + UDP + H(+) [RHEA:16053]
